MapMan bin: DNA damage response > nucleotide excision repair (NER) > global genome nucleotide excision repair (GG-NER) > DNA repair protein (XPC)
Species: Tripterygium wilfordii
Database: MapMan bin assignment (PLAZA 5.0)
Identifier: 14.6.1.2
Parent bin: DNA damage response > nucleotide excision repair (NER) > global genome nucleotide excision repair (GG-NER)

Genes assigned to this bin (2):
- TWI53G2003
- TWI74G0084
